L-methionine biosynthesis via de novo pathway in Actinomyces radicidentis

Class: Amino-acid biosynthesis. Proteins placed by automatic annotation (unreviewed entries).

Sub-pathway: L-homoserine from L-aspartate
Step 1 of 3: aspartate kinase (EC 2.7.2.4). Genes: AXF14_05340 (A0A0X8JE10)
  L-aspartate + ATP = 4-phospho-L-aspartate + ADP [RHEA:23776]
Step 2 of 3: aspartate-semialdehyde dehydrogenase (EC 1.2.1.11). Genes: asd (AXF14_05345, A0A120KL26)
  L-aspartate 4-semialdehyde + phosphate + NADP(+) = 4-phospho-L-aspartate + NADPH + H(+) [RHEA:24284]
Step 3 of 3: homoserine dehydrogenase (EC 1.1.1.3). Genes: AXF14_01105 (A0A0X8JCP9)
  L-homoserine + NAD(+) = L-aspartate 4-semialdehyde + NADH + H(+) [RHEA:15757]
  L-homoserine + NADP(+) = L-aspartate 4-semialdehyde + NADPH + H(+) [RHEA:15761]

Sub-pathway: O-acetyl-L-homoserine from L-homoserine
Step 1 of 1: homoserine O-acetyltransferase (EC 2.3.1.31). Genes: metXA (AXF14_06720, A0A0X8JEF2)
  L-homoserine + acetyl-CoA = O-acetyl-L-homoserine + CoA [RHEA:13701]

Not placed at a step:
Other members. Genes: AXF14_05840 (A0A0X8JGL9)
